# Cytoskeleton organisation > plastid movement > actin stability co-factor (PMIR)

Organism: Petunia axillaris
Source: MapMan bin assignment (PLAZA 5.0)

Genes assigned to this bin (3):
- Peaxi162Scf00724g00037
- Peaxi162Scf01253g00021
- Peaxi162Scf00240g01425

Identifier: 20.5.5
Parent bin: Cytoskeleton organisation > plastid movement
